A KEGG organism pathway
Organism: Rhizobium favelukesii (Prokaryotes > Bacteria > Alphaproteobacteria > Rhizobium)
Derived from the reference map by orthology, which does not show that the pathway is active here.

Reactions:
- 2-Bromomaleylacetate => 2-Maleylacetate. 2-Bromomaleylacetate + NADH + H+ <=> 2-Maleylacetate + NAD+ + Bromide (R07781, EC 1.3.1.32). Catalysed by maleylacetate reductase: LPU83_3299.
- Bromoxynil => 3,5-Dibromo-4-hydroxybenzamide. Bromoxynil + H2O <=> 3,5-Dibromo-4-hydroxybenzamide (R07780, EC 4.2.1.84). Catalysed by nitrile hydratase subunit alpha: nthA (LPU83_2667); nitrile hydratase subunit beta: nthB (LPU83_2666).
- 3-Fluorocatechol => 2-Fluoro-cis,cis-muconate. 3-Fluorocatechol + Oxygen <=> 2-Fluoro-cis,cis-muconate (R08114, EC 1.13.11.1). Catalysed by catechol 1,2-dioxygenase: LPU83_pLPU83c0417.
- 5-Fluoromuconolactone => 2-Maleylacetate. 5-Fluoromuconolactone + H2O <=> 2-Maleylacetate + Hydrofluoric acid (R08120, EC 3.1.1.45). Catalysed by carboxymethylenebutenolidase: dlhH (LPU83_0902).
- 4-Fluorocatechol => 3-Fluoro-cis,cis-muconate. 4-Fluorocatechol + Oxygen <=> 3-Fluoro-cis,cis-muconate (R08115, EC 1.13.11.1). Catalysed by catechol 1,2-dioxygenase: LPU83_pLPU83c0417.
- 4-Fluoromuconolactone => 2-Maleylacetate. 4-Fluoromuconolactone + H2O <=> 2-Maleylacetate + Hydrofluoric acid (R08121, EC 3.1.1.45). Catalysed by carboxymethylenebutenolidase: dlhH.

Name of this pathway: Fluorobenzoate degradation - Rhizobium favelukesii
KEGG pathway rhl00364
Class: Metabolism > Xenobiotics biodegradation and metabolism
